Cytoskeleton organisation > microtubular network > microtubule dynamics > microtubule (MT) plus-end-tracking
Erigeron canadensis, MapMan bin assignment (PLAZA 5.0)

Identifier: 20.1.5.1
Parent bin: Cytoskeleton organisation > microtubular network > microtubule dynamics
Child terms with annotated genes: Cytoskeleton organisation > microtubular network > microtubule dynamics > microtubule (MT) plus-end-tracking > MT plus-end-tracking protein (EB1) (4); Cytoskeleton organisation > microtubular network > microtubule dynamics > microtubule (MT) plus-end-tracking > MT plus-end-tracking protein (GPT) (2); Cytoskeleton organisation > microtubular network > microtubule dynamics > microtubule (MT) plus-end-tracking > MT plus-end-tracking protein (SPR1) (6)

Cytoskeleton organisation > microtubular network > microtubule dynamics > microtubule (MT) plus-end-tracking > MT plus-end-tracking protein (EB1) (4):
ECA246G1634, ECA238G3759, ECA232G4834, ECA246G2205

Cytoskeleton organisation > microtubular network > microtubule dynamics > microtubule (MT) plus-end-tracking > MT plus-end-tracking protein (GPT) (2):
- ECA246G3041
- ECA248G3421

Cytoskeleton organisation > microtubular network > microtubule dynamics > microtubule (MT) plus-end-tracking > MT plus-end-tracking protein (SPR1) (6):
- ECA233G2193
- ECA246G4739
- ECA240G3571
- ECA246G3266
- ECA232G1206
- ECA232G1462
